UDP-alpha-D-glucuronate biosynthesis in Actinocorallia herbida

Class: Nucleotide-sugar biosynthesis. Proteins placed by automatic annotation (unreviewed entries).

Sub-pathway: UDP-alpha-D-glucuronate from UDP-alpha-D-glucose
Step 1 of 1: UDP-glucose 6-dehydrogenase (EC 1.1.1.22). Genes: EDD29_0228 (A0A3N1CNG8), EDD29_4740 (A0A3N1D244), EDD29_7789 (A0A3N1D957)
  UDP-alpha-D-glucose + 2 NAD(+) + H2O = UDP-alpha-D-glucuronate + 2 NADH + 3 H(+) [RHEA:23596]
